Protoheme biosynthesis in Micromonospora robiginosa

Class: Porphyrin-containing compound metabolism. Proteins placed by automatic annotation (unreviewed entries).

Member: coproporphyrinogen III oxidase (coproporphyrin-forming) (EC 1.3.3.15). Genes: hemG (H1D33_14950, A0A7L6BDT0)
  coproporphyrinogen III + 3 O2 = coproporphyrin III + 3 H2O2 [RHEA:43436]
Member: coproporphyrin ferrochelatase (EC 4.99.1.9). Genes: cpfC (H1D33_26760, A0A7L6B4B0)
  Fe-coproporphyrin III + 2 H(+) = coproporphyrin III + Fe(2+) [RHEA:49572]
